Teichoic acid biosynthesis in Jeotgalibacillus malaysiensis

Class: Cell wall biogenesis. Proteins placed by automatic annotation (unreviewed entries).

Member: N-acetylglucosaminyldiphosphoundecaprenol N-acetyl-beta-D-mannosaminyltransferase (EC 2.4.1.187). Genes: JMA_29540 (A0A0B5AQ93)
  UDP-N-acetyl-alpha-D-mannosamine + N-acetyl-alpha-D-glucosaminyl-di-trans,octa-cis-undecaprenyl diphosphate = N-acetyl-beta-D-mannosaminyl-(1->4)-N-acetyl-alpha-D-glucosaminyl di-trans,octa-cis-undecaprenyl diphosphate + UDP + H(+) [RHEA:16053]
